Organism: Cellulomonas terrae. Proteins placed by automatic annotation (unreviewed entries).

Sub-pathway: UDP from UMP (UMPK route)
Step 1 of 1: UMP kinase (EC 2.7.4.22). Genes: pyrH (CTE05_26820, A0A511JMN7)
  UMP + ATP = UDP + ADP [RHEA:24400]

Sub-pathway: CTP from UDP
Step 2 of 2: CTP synthase (glutamine hydrolyzing) (EC 6.3.4.2). Genes: pyrG (CTE05_36430, A0A511JQ41)
  UTP + L-glutamine + ATP + H2O = CTP + L-glutamate + ADP + phosphate + 2 H(+) [RHEA:26426]
  L-glutamine + H2O = L-glutamate + NH4(+) [RHEA:15889]
  UTP + NH4(+) + ATP = CTP + ADP + phosphate + 2 H(+) [RHEA:16597]

Pathway: CTP biosynthesis via de novo pathway (pyrimidine metabolism) in Cellulomonas terrae.
